MapMan bin: Cell cycle organisation > DNA replication > elongation > DNA-tracking platform > PCNA sliding clamp loader complex > component RFC4
Species: Avicennia marina
Database: MapMan bin assignment (PLAZA 5.0)
Identifier: 13.2.3.4.2.4
Parent bin: Cell cycle organisation > DNA replication > elongation > DNA-tracking platform > PCNA sliding clamp loader complex

Genes assigned to this bin (1):
- MSTRG.1421
